Organism: Phyllostachys edulis
Source: MapMan bin assignment (PLAZA 5.0)

Genes assigned to this bin (1):
- PH02Gene02818

MapMan bin: Cell cycle organisation > mitosis and meiosis > meiotic recombination > meiotic double strand break initiation > meiotic topoisomerase-VI complex > component b/MTOP6b
Identifier: 13.3.5.2.1.2
Parent bin: Cell cycle organisation > mitosis and meiosis > meiotic recombination > meiotic double strand break initiation > meiotic topoisomerase-VI complex
